APPBP2: predicted functional interactions
Reactome functional interaction network. Organism: Homo sapiens.

- APPBP2 has a predicted functional interaction (classifier score) with AP4S1 (0.91), SYNRG (0.94).